Organism: Rattus norvegicus (translated from human by orthology)

Regulation collected from pathway and interaction resources:
1. Foxp3 regulates transcription of [this gene product] [HTRIdb; PMID 20554955]
2. Binding partners, no direction known: A0A0G2JTJ9 [HuRI, IntAct; PMID 25416956, 32296183]; Cep70 [HuRI, IntAct; PMID 25416956, 32296183]

Target: LOC134482366
Identifier: D3ZGE8